# Viral life cycle - HIV-1 - Capnocytophaga haemolytica
KEGG pathway chg03250
Organism: Capnocytophaga haemolytica (Prokaryotes > Bacteria > Bacteroidota > Capnocytophaga)
The steps and any description are KEGG's general ones. This genome's genes are matched to them by orthology.
Class: Genetic Information Processing > Information processing in viruses

Genes:
  AXF12_11395: peptidylprolyl isomerase [K03767; EC 5.2.1.8]
  AXF12_09320: peptidylprolyl isomerase [K03767; EC 5.2.1.8]
